Regulon: evm.TU.supercontig_21.176 targets
Species: Carica papaya
Database: PlantRegMap
Method: promoter motif matches that lie in conserved elements or pass the FunTFBS conservation filter

Targets with a functional binding site (FunTFBS) (15):
evm.TU.supercontig_1.263, evm.TU.supercontig_1.412, evm.TU.supercontig_17.70, evm.TU.supercontig_19.90, evm.TU.supercontig_190.3, evm.TU.supercontig_25.69, evm.TU.supercontig_26.218, evm.TU.supercontig_3.315, evm.TU.supercontig_327.9, evm.TU.supercontig_37.28, evm.TU.supercontig_41.49, evm.TU.supercontig_59.40, evm.TU.supercontig_81.97, evm.TU.supercontig_81.98, evm.TU.supercontig_86.39

Targets with a motif in a conserved element (169):
evm.TU.supercontig_6.54 evm.TU.supercontig_56.78 evm.TU.supercontig_7.98 evm.TU.supercontig_107.31 evm.TU.supercontig_282.14 evm.TU.supercontig_81.153 evm.TU.supercontig_124.52 evm.TU.supercontig_29.82 evm.TU.supercontig_114.1 evm.TU.supercontig_26.141 evm.TU.supercontig_1182.1 evm.TU.supercontig_55.59 evm.TU.supercontig_83.75 evm.TU.supercontig_8.95 evm.TU.supercontig_183.28 evm.TU.supercontig_19.40 evm.TU.supercontig_212.3 evm.TU.supercontig_140.35 evm.TU.supercontig_95.37 evm.TU.supercontig_15.103 evm.TU.supercontig_46.188 evm.TU.supercontig_3.358 evm.TU.supercontig_64.51 evm.TU.supercontig_81.131 evm.TU.supercontig_428.2
evm.TU.supercontig_85.54 evm.TU.supercontig_53.140 evm.TU.supercontig_175.6 evm.TU.supercontig_314.6 evm.TU.supercontig_57.21 evm.TU.supercontig_70.8 evm.TU.supercontig_95.76 evm.TU.supercontig_81.100 evm.TU.supercontig_464.2 evm.TU.supercontig_124.37 evm.TU.supercontig_118.14 evm.TU.supercontig_131.16 evm.TU.supercontig_4.114 evm.TU.supercontig_42.88 evm.TU.supercontig_2.354 evm.TU.supercontig_17.12 evm.TU.supercontig_19.267 evm.TU.supercontig_12.98 evm.TU.supercontig_139.30 evm.TU.supercontig_64.91 evm.TU.supercontig_70.51 evm.TU.supercontig_50.142 evm.TU.supercontig_132.21 evm.TU.supercontig_1.37 evm.TU.supercontig_21.159
evm.TU.supercontig_58.130 evm.TU.supercontig_1.25 evm.TU.supercontig_37.97 evm.TU.supercontig_3.238 evm.TU.supercontig_175.20 evm.TU.supercontig_23.100 evm.TU.supercontig_19.255 evm.TU.supercontig_29.57 evm.TU.supercontig_76.33 evm.TU.supercontig_107.52 evm.TU.supercontig_75.87 evm.TU.supercontig_67.3 evm.TU.supercontig_52.168 evm.TU.supercontig_98.36 evm.TU.supercontig_200.2 evm.TU.supercontig_5.102 evm.TU.supercontig_84.34 evm.TU.supercontig_10.124 evm.TU.supercontig_16.31 evm.TU.supercontig_46.189 evm.TU.supercontig_21.62 evm.TU.supercontig_127.39 evm.TU.supercontig_107.84 evm.TU.supercontig_1938.1 evm.TU.supercontig_91.71
evm.TU.supercontig_2.382 evm.TU.supercontig_14.182 evm.TU.supercontig_199.11 evm.TU.supercontig_92.57 evm.TU.supercontig_261.5 evm.TU.supercontig_18.217 evm.TU.supercontig_106.3 evm.TU.supercontig_29.133 evm.TU.supercontig_97.56 evm.TU.supercontig_21.192 evm.TU.supercontig_752.2 evm.TU.supercontig_81.91 evm.TU.supercontig_365.6 evm.TU.supercontig_686.1 evm.TU.supercontig_1.334 evm.TU.supercontig_142.20 evm.TU.supercontig_3.487 evm.TU.supercontig_1176.2 evm.TU.supercontig_49.84 evm.TU.supercontig_7.240 evm.TU.supercontig_39.63 evm.TU.supercontig_12.298 evm.TU.supercontig_53.66 evm.TU.supercontig_1401.1 evm.TU.supercontig_1117.2
evm.TU.supercontig_13.166 evm.TU.supercontig_9.298 evm.TU.supercontig_8.284 evm.TU.supercontig_2.345 evm.TU.supercontig_1.437 evm.TU.supercontig_19.221 evm.TU.supercontig_12.151 evm.TU.supercontig_18.130 evm.TU.supercontig_70.6 evm.TU.supercontig_47.58 evm.TU.supercontig_530.5 evm.TU.supercontig_1.330 evm.TU.supercontig_7.126 evm.TU.supercontig_48.3 evm.TU.supercontig_62.144 evm.TU.supercontig_48.114 evm.TU.supercontig_100.6 evm.TU.supercontig_169.4 evm.TU.supercontig_64.115 evm.TU.supercontig_215.4 evm.TU.supercontig_229.5 evm.TU.supercontig_106.102 evm.TU.supercontig_84.3 evm.TU.supercontig_55.84 evm.TU.supercontig_187.7
evm.TU.supercontig_89.8 evm.TU.supercontig_131.18 evm.TU.supercontig_112.49 evm.TU.supercontig_91.13 evm.TU.supercontig_485.1 evm.TU.supercontig_107.53 evm.TU.supercontig_53.65 evm.TU.supercontig_211.8 evm.TU.supercontig_118.13 evm.TU.supercontig_84.45 evm.TU.supercontig_58.53 evm.TU.supercontig_882.1 evm.TU.supercontig_69.15 evm.TU.supercontig_29.91 evm.TU.supercontig_11.15 evm.TU.supercontig_52.138 evm.TU.supercontig_9.36 evm.TU.supercontig_102.9 evm.TU.supercontig_19.135 evm.TU.supercontig_25.206 evm.TU.supercontig_72.23 evm.TU.supercontig_146.13 evm.TU.supercontig_62.11 evm.TU.supercontig_12.263 evm.TU.supercontig_66.86
evm.TU.supercontig_557.2 evm.TU.supercontig_194.13 evm.TU.supercontig_184.31 evm.TU.supercontig_2.368 evm.TU.supercontig_244.8 evm.TU.supercontig_157.46 evm.TU.supercontig_5.51 evm.TU.supercontig_104.31 evm.TU.supercontig_42.41 evm.TU.supercontig_125.57 evm.TU.supercontig_112.47 evm.TU.supercontig_946.4 evm.TU.supercontig_33.31 evm.TU.supercontig_72.47 evm.TU.supercontig_63.27 evm.TU.supercontig_198.11 evm.TU.supercontig_8.5 evm.TU.supercontig_1095.2 evm.TU.supercontig_832.2
